L-phenylalanine degradation in Actinoplanes campanulatus

Class: Amino-acid degradation. Proteins placed by automatic annotation (unreviewed entries).

Other members. Genes: FHR83_003727 (A0A7W5FF74)
